Organism: Bombilactobacillus apium. Proteins placed by automatic annotation (unreviewed entries).

Sub-pathway: 5-amino-1-(5-phospho-D-ribosyl)imidazole-4-carboxamide from 5-amino-1-(5-phospho-D-ribosyl)imidazole-4-carboxylate
Step 2 of 2: adenylosuccinate lyase (EC 4.3.2.2). Genes: purB (HU830_06015, A0A850R411)
  (2S)-2-[5-amino-1-(5-phospho-beta-D-ribosyl)imidazole-4-carboxamido]succinate = 5-amino-1-(5-phospho-beta-D-ribosyl)imidazole-4-carboxamide + fumarate [RHEA:23920]
  N(6)-(1,2-dicarboxyethyl)-AMP = fumarate + AMP [RHEA:16853]

Pathway: IMP biosynthesis via de novo pathway (purine metabolism) in Bombilactobacillus apium.
